Tetrahydrofolate interconversion in Sphingomonas spermidinifaciens

Class: One-carbon metabolism. Proteins placed by automatic annotation (unreviewed entries).

Member: glycine hydroxymethyltransferase (EC 2.1.2.1); D-alanine 2-hydroxymethyltransferase (EC 2.1.2.7). Genes: glyA (COC42_10880, A0A2A4B2M9)
  (6R)-5,10-methylene-5,6,7,8-tetrahydrofolate + glycine + H2O = (6S)-5,6,7,8-tetrahydrofolate + L-serine [RHEA:15481]
  (6R)-5,10-methylene-5,6,7,8-tetrahydrofolate + D-alanine + H2O = 2-methylserine + (6S)-5,6,7,8-tetrahydrofolate [RHEA:10064]
Member: methylenetetrahydrofolate reductase (NADH) (EC 1.5.1.54); methylenetetrahydrofolate reductase [NAD(P)H] (EC 1.5.1.20). Genes: COC42_10855 (A0A2A4B4R2), metF (COC42_03505, A0A2A4B4U5)
  (6S)-5-methyl-5,6,7,8-tetrahydrofolate + NAD(+) = (6R)-5,10-methylene-5,6,7,8-tetrahydrofolate + NADH + H(+) [RHEA:19821]
Member: methylenetetrahydrofolate dehydrogenase (NADP(+)) (EC 1.5.1.5); methenyltetrahydrofolate cyclohydrolase (EC 3.5.4.9). Genes: folD (COC42_10845, A0A2A4AYH1)
  (6R)-5,10-methylene-5,6,7,8-tetrahydrofolate + NADP(+) = (6R)-5,10-methenyltetrahydrofolate + NADPH [RHEA:22812]
  (6R)-5,10-methenyltetrahydrofolate + H2O = (6R)-10-formyltetrahydrofolate + H(+) [RHEA:23700]
Member: methenyltetrahydrofolate cyclohydrolase (EC 3.5.4.9); methylenetetrahydrofolate dehydrogenase (NADP(+)) (EC 1.5.1.5). Genes: folD (COC42_07450, A0A2A4B8M8)
  (6R)-5,10-methenyltetrahydrofolate + H2O = (6R)-10-formyltetrahydrofolate + H(+) [RHEA:23700]
  (6R)-5,10-methylene-5,6,7,8-tetrahydrofolate + NADP(+) = (6R)-5,10-methenyltetrahydrofolate + NADPH [RHEA:22812]
